Hyaluronan biosynthesis in Lynx canadensis

Class: Glycan biosynthesis. Proteins placed by automatic annotation (unreviewed entries).

Member: hyaluronan synthase (EC 2.4.1.212). Genes: HAS2 (A0A667IDZ5)
  [hyaluronan](n) + UDP-N-acetyl-alpha-D-glucosamine = N-acetyl-beta-D-glucosaminyl-(1->4)-[hyaluronan](n) + UDP + H(+) [RHEA:20465]
  N-acetyl-beta-D-glucosaminyl-(1->4)-[hyaluronan](n) + UDP-alpha-D-glucuronate = [hyaluronan](n+1) + UDP + H(+) [RHEA:12528]
